MapMan bin: Cellular respiration > oxidative phosphorylation > ATP synthase complex > peripheral MF1 subcomplex > subunit beta
Species: Beta vulgaris
Database: MapMan bin assignment (PLAZA 5.0)
Identifier: 2.4.6.2.2
Parent bin: Cellular respiration > oxidative phosphorylation > ATP synthase complex > peripheral MF1 subcomplex

Genes assigned to this bin (1):
- EL10Ac6g14265
